Protein homeostasis > ubiquitin-proteasome system > ubiquitin-fold protein conjugation > ubiquitin conjugation (ubiquitylation) > ubiquitin-ligase E3 activities > RING-domain E3 ligase activities > RING-H2-class ligase activities > ATL-subclass ligase
Chara braunii, MapMan bin assignment (PLAZA 5.0)

Identifier: 19.2.2.1.4.3.3.1
Parent bin: Protein homeostasis > ubiquitin-proteasome system > ubiquitin-fold protein conjugation > ubiquitin conjugation (ubiquitylation) > ubiquitin-ligase E3 activities > RING-domain E3 ligase activities > RING-H2-class ligase activities

Genes assigned to this bin (1):
- CBR_g50130
